AGORA2 Streptococcus timonensis CSUR P2915: Alanine and aspartate metabolism
Organism: Streptococcus timonensis CSUR P2915
6 reactions and 6 genes.

1. Alanine dehydrogenase (EC 1.4.1.1)
   L-alanine + Water + Nicotinamide adenine dinucleotide <=> proton + Nicotinamide adenine dinucleotide - reduced + Ammonium + Pyruvate  (cytosol)
   Genes: BQ2679_RS08240

2. Alanine Racemase, EC 5.1.1.1
   L-alanine <=> D-alanine  (cytosol)
   Genes: BQ2679_RS02490

3. D-alanine--D-alanine ligase (EC 6.3.2.4)
   2 D-alanine + ATP => ADP + D-Alanyl-D-alanine + proton + hydrogenphosphate  (cytosol)
   Genes: BQ2679_RS02570

4. asparagine synthetase, EC 6.3.1.1
   L-aspartate + ATP + Ammonium => AMP + L-asparagine + proton + Diphosphate  (cytosol)
   Genes: BQ2679_RS03440

5. L-Asparagine Amidohydrolase / Cyanoamino Acid Metabolism / Nitrogen Metabolism Ec:3.5.1.1 Ec:3.5.1.38
   L-asparagine + Water => L-aspartate + Ammonium  (cytosol)
   Genes: BQ2679_RS03630

6. Aspartate Transaminase, EC 2.6.1.1
   2-Oxoglutarate + L-aspartate <=> L-glutamate + Oxaloacetate  (cytosol)
   Genes: BQ2679_RS04415